Organism: Marchantia polymorpha
Source: MapMan bin assignment (PLAZA 5.0)

Genes assigned to this bin (3):
- Mapoly0002s0166
- Mapoly0040s0047
- Mapoly0076s0067

MapMan bin: Phytohormone action > signalling peptides > CRP (cysteine-rich-peptide) category > RALF/RALFL-peptide activity > RALF/RALFL-precursor polypeptide
Identifier: 11.10.2.4.1
Parent bin: Phytohormone action > signalling peptides > CRP (cysteine-rich-peptide) category > RALF/RALFL-peptide activity
